Organism: Glossina morsitans morsitans. Proteins placed by automatic annotation (unreviewed entries).

Sub-pathway: AMP from adenine
Step 1 of 1: adenine phosphoribosyltransferase (EC 2.4.2.7). Genes: D3TRH0, GMOY001635 (A0A1B0FDG9)
  AMP + diphosphate = 5-phospho-alpha-D-ribose 1-diphosphate + adenine [RHEA:16609]

Sub-pathway: AMP from adenosine
Step 1 of 1: adenosine kinase (EC 2.7.1.20). Genes: D3TS39, GMOY000419 (A0A1B0FA86), GMOY004911 (A0A1B0FM18), GMOY005714 (A0A1B0FP83), GMOY007257 (A0A1B0G1U0)
  adenosine + ATP = AMP + ADP + H(+) [RHEA:20824]

Pathway: AMP biosynthesis via salvage pathway (purine metabolism) in Glossina morsitans morsitans.
